MapMan bin: Vesicle trafficking > endocytic trafficking > Retromer-mediated protein recycling
Species: Lonicera japonica
Database: MapMan bin assignment (PLAZA 5.0)
Identifier: 22.4.2
Parent bin: Vesicle trafficking > endocytic trafficking
Child terms with annotated genes: Vesicle trafficking > endocytic trafficking > Retromer-mediated protein recycling > Retromer complex (9); Vesicle trafficking > endocytic trafficking > Retromer-mediated protein recycling > regulatory factor (SNX1) (1); Vesicle trafficking > endocytic trafficking > Retromer-mediated protein recycling > regulatory factor (SNX2) (2); Vesicle trafficking > endocytic trafficking > Retromer-mediated protein recycling > BLOC-1 regulatory complex (1)

Vesicle trafficking > endocytic trafficking > Retromer-mediated protein recycling > Retromer complex (9):
Lj4A21G61, Lj4A511G17, Lj4A222T55, Lj1C1025T2, Lj8A623T19, Lj5A113G71, Lj3A901G76, Lj4A501G12, Lj8A599T21

Vesicle trafficking > endocytic trafficking > Retromer-mediated protein recycling > regulatory factor (SNX1) (1):
- Lj2A142G15

Vesicle trafficking > endocytic trafficking > Retromer-mediated protein recycling > regulatory factor (SNX2) (2):
Lj1A126G22, Lj8A60T49

Vesicle trafficking > endocytic trafficking > Retromer-mediated protein recycling > BLOC-1 regulatory complex (1):
Lj1A123G47
